ecModel_batch_improved (Yeast-Species-GEMs, ec_Dekkera_bruxellensis_GEM): Glycosylphosphatidylinositol (GPI)-anchor biosynthesis
Organism: Brettanomyces bruxellensis
10 reactions and 6 genes.

reaction | equation | compartment | EC | gene rule | PMID
acylation of GPI inositol at 2 position, GPI-anchor assembly, step 3 | 6-(alpha-D-glucosaminyl)-1-phosphatidyl-1D-myo-inositol + palmitoyl-CoA => 6-(alpha-D-glucosaminyl)-O-acyl-1-phosphatidyl-1D-myo-inositol + CoA | endoplasmic reticulum | 2.3.-.- | A0A3F2Y482_DEKBR | -
acylation of GPI inositol at 2 position, GPI-anchor assembly, step 3 (reversible) | 6-(alpha-D-glucosaminyl)-O-acyl-1-phosphatidyl-1D-myo-inositol + CoA => 6-(alpha-D-glucosaminyl)-1-phosphatidyl-1D-myo-inositol + palmitoyl-CoA | endoplasmic reticulum | 2.3.-.- | A0A3F2Y482_DEKBR | -
GPI-anchor assembly, step 2 (reversible) | 6-(alpha-D-glucosaminyl)-1-phosphatidyl-1D-myo-inositol + acetate + H+ => 6-(N-acetyl-alpha-D-glucosaminyl)-1-phosphatidyl-1D-myo-inositol + H2O | endoplasmic reticulum | 3.5.1.89 | A0A3F2XYZ6_DEKBR | -
GPI-anchor assembly, step 2 | 6-(N-acetyl-alpha-D-glucosaminyl)-1-phosphatidyl-1D-myo-inositol + H2O => 6-(alpha-D-glucosaminyl)-1-phosphatidyl-1D-myo-inositol + acetate + H+ | endoplasmic reticulum | 3.5.1.89 | A0A3F2XYZ6_DEKBR | -
GPI-anchor assembly, step 6 | 6-O-[alpha-D-mannosyl-(1->4)-alpha-D-glucosaminyl]-O-acyl-1-phosphatidyl-1D-myo-inositol + phosphatidylethanolamine backbone => 6-O-{2-O-[(2-aminoethyl)phosphoryl]-alpha-D-mannosyl-(1->4)-alpha-D-glucosaminyl}-O-acyl-1-phosphatidyl-1D-myo-inositol | endoplasmic reticulum | 2.-.-.- | A0A3F2Y748_DEKBR | -
GPI-anchor assembly, step 6 (reversible) | 6-O-{2-O-[(2-aminoethyl)phosphoryl]-alpha-D-mannosyl-(1->4)-alpha-D-glucosaminyl}-O-acyl-1-phosphatidyl-1D-myo-inositol => 6-O-[alpha-D-mannosyl-(1->4)-alpha-D-glucosaminyl]-O-acyl-1-phosphatidyl-1D-myo-inositol + phosphatidylethanolamine backbone | endoplasmic reticulum | 2.-.-.- | A0A3F2Y748_DEKBR | -
GPI-anchor assembly, step 9 | 6-O-{alpha-D-mannosyl-(1->2)-alpha-D-mannosyl-(1->6)-2-O-[(2-aminoethyl)phosphoryl]-alpha-D-mannosyl-(1->4)-alpha-D-glucosaminyl}-O-acyl-1-phosphatidyl-1D-myo-inositol + phosphatidylethanolamine backbone => 6-[6-(2-aminoethylphosphoryl)-alpha-mannosyl-(1->6)-2-(2-aminoethylphosphoryl)-alpha-mannosyl-(1->6)-alpha-2-(2-aminoethylphosphoryl)mannosyl-(1->4)-alpha-glucosaminyl]-O-acyl-1-phosphatidyl-1D-myo-inositol + diglyceride backbone | endoplasmic reticulum | 2.-.-.- | Dekkera_bruxellensis@Seq_3054 or Dekkera_bruxellensis@Seq_3427 | -
GPI-anchor assembly, step 9 (reversible) | 6-[6-(2-aminoethylphosphoryl)-alpha-mannosyl-(1->6)-2-(2-aminoethylphosphoryl)-alpha-mannosyl-(1->6)-alpha-2-(2-aminoethylphosphoryl)mannosyl-(1->4)-alpha-glucosaminyl]-O-acyl-1-phosphatidyl-1D-myo-inositol + diglyceride backbone => 6-O-{alpha-D-mannosyl-(1->2)-alpha-D-mannosyl-(1->6)-2-O-[(2-aminoethyl)phosphoryl]-alpha-D-mannosyl-(1->4)-alpha-D-glucosaminyl}-O-acyl-1-phosphatidyl-1D-myo-inositol + phosphatidylethanolamine backbone | endoplasmic reticulum | 2.-.-.- | Dekkera_bruxellensis@Seq_3054 or Dekkera_bruxellensis@Seq_3427 | -
GPI-anchor assembly, step 8 (reversible) (No1) | 6-O-{alpha-D-mannosyl-(1->2)-alpha-D-mannosyl-(1->6)-2-O-[(2-aminoethyl)phosphoryl]-alpha-D-mannosyl-(1->4)-alpha-D-glucosaminyl}-O-acyl-1-phosphatidyl-1D-myo-inositol [endoplasmic reticulum] + 1.7147e-08 prot_A0A3F2Y6L2 [cytoplasm] => 6-O-{alpha-D-mannosyl-(1->6)-2-O-[(2-aminoethyl)phosphoryl]-alpha-D-mannosyl-(1->4)-alpha-D-glucosaminyl}-O-acyl-1-phosphatidyl-1D-myo-inositol [endoplasmic reticulum] + dolichyl D-mannosyl phosphate [endoplasmic reticulum] | several | - | A0A3F2Y6L2_DEKBR | -
GPI-anchor assembly, step 8 (No1) | 6-O-{alpha-D-mannosyl-(1->6)-2-O-[(2-aminoethyl)phosphoryl]-alpha-D-mannosyl-(1->4)-alpha-D-glucosaminyl}-O-acyl-1-phosphatidyl-1D-myo-inositol [endoplasmic reticulum] + dolichyl D-mannosyl phosphate [endoplasmic reticulum] + 1.7147e-08 prot_A0A3F2Y6L2 [cytoplasm] => 6-O-{alpha-D-mannosyl-(1->2)-alpha-D-mannosyl-(1->6)-2-O-[(2-aminoethyl)phosphoryl]-alpha-D-mannosyl-(1->4)-alpha-D-glucosaminyl}-O-acyl-1-phosphatidyl-1D-myo-inositol [endoplasmic reticulum] | several | - | A0A3F2Y6L2_DEKBR | -